# Selenocompound metabolism - Enoplosus armatus (old wife)
KEGG pathway earm00450
Organism: Enoplosus armatus (old wife) (Eukaryotes > Animals > Fishes > other Teleostei)
The steps and any description are KEGG's general ones. This genome's genes are matched to them by orthology.
Only part of this genome's gene assignments is listed here.
Class: Metabolism > Metabolism of other amino acids

Reactions:
- L-Selenocysteine => L-Alanine + Hydrogen selenide. L-Selenocysteine + Reduced acceptor <=> Hydrogen selenide + L-Alanine + Acceptor (R03599, EC 4.4.1.16). Catalysed by selenocysteine lyase: scly (139287954).
- Hydrogen selenide => Selenophosphoric acid. ATP + Hydrogen selenide + H2O <=> AMP + Selenophosphoric acid + Orthophosphate (R03595, EC 2.7.9.3). Catalysed by selenide, water dikinase: sephs1 (139286391), sephs3 (139288860).
- O-Phosphoseryl-tRNA(Sec) + Selenophosphoric acid => L-Selenocysteinyl-tRNA(Sec). O-Phosphoseryl-tRNA(Sec) + Selenophosphoric acid + H2O <=> L-Selenocysteinyl-tRNA(Sec) + 2 Orthophosphate (R08224, EC 2.9.1.2). Catalysed by O-phospho-L-seryl-tRNASec:L-selenocysteinyl-tRNA synthase: sepsecs (139305988).
- Se-Methyl-L-selenocysteine => Methaneselenol. Se-Methyl-L-selenocysteine + H2O <=> Pyruvate + Ammonia + Methaneselenol (R09366, EC 4.4.1.13). Catalysed by kynurenine---oxoglutarate transaminase / cysteine-S-conjugate beta-lyase / glutamine---phenylpyruvate transaminase: 139287590, kyat1 (139300971).
- Se-Methyl-L-selenocysteine => Methylselenopyruvate. Se-Methyl-L-selenocysteine + 4-Methylthio-2-oxobutanoic acid <=> Methylselenopyruvate + L-Methionine (R09373, EC 2.6.1.-). Catalysed by kynurenine---oxoglutarate transaminase / cysteine-S-conjugate beta-lyase / glutamine---phenylpyruvate transaminase: 139287590, kyat1.
- L-Selenocystathionine => Selenohomocysteine. L-Selenocystathionine + H2O <=> Selenohomocysteine + Ammonia + Pyruvate (R04941, EC 4.4.1.13). Catalysed by kynurenine---oxoglutarate transaminase / cysteine-S-conjugate beta-lyase / glutamine---phenylpyruvate transaminase: 139287590, kyat1.
- Selenohomocysteine => L-Selenomethionine. Selenohomocysteine + 5-Methyltetrahydropteroyltri-L-glutamate <=> L-Selenomethionine + Tetrahydropteroyltri-L-glutamate (R09365, EC 2.1.1.13). Catalysed by 5-methyltetrahydrofolate--homocysteine methyltransferase: mtr (139303361).
- Selenite => Hydrogen selenide. Hydrogen selenide + 3 NADP+ + 3 H2O <=> Selenite + 3 NADPH + 5 H+ (R03596, EC 1.8.1.9). Catalysed by thioredoxin reductase (NADPH): txnrd3 (139282495), txnrd2.2 (139283622).
- L-Seryl-tRNA(Sec) => O-Phosphoseryl-tRNA(Sec). L-Seryl-tRNA(Sec) + ATP <=> O-Phosphoseryl-tRNA(Sec) + ADP (R08223, EC 2.7.1.164). Catalysed by O-phosphoseryl-tRNA(Sec) kinase: pstk (139303453).
- Methylselenic acid => Methaneselenol. 2 NADPH + 2 H+ + Methylselenic acid <=> 2 NADP+ + 2 H2O + Methaneselenol (R09372, EC 1.8.1.9). Catalysed by thioredoxin reductase (NADPH): txnrd3, txnrd2.2.
